CMP-3-deoxy-D-manno-octulosonate biosynthesis in Pedobacter kyungheensis

Class: Nucleotide-sugar biosynthesis. Proteins placed by automatic annotation (unreviewed entries).

Sub-pathway: CMP-3-deoxy-D-manno-octulosonate from 3-deoxy-D-manno-octulosonate and CTP
Step 1 of 1: 3-deoxy-manno-octulosonate cytidylyltransferase (EC 2.7.7.38). Genes: kdsB (OC25_04825, A0A0C1G6Z2)
  3-deoxy-alpha-D-manno-oct-2-ulosonate + CTP = CMP-3-deoxy-beta-D-manno-octulosonate + diphosphate [RHEA:23448]
